A KEGG organism pathway
Organism: Sinorhizobium fredii HH103 (Prokaryotes > Bacteria > Alphaproteobacteria > Sinorhizobium)
Projected from a reference pathway through KEGG orthologs, so not all of it need apply to this organism.

Reactions:
- L-Selenocysteine => L-Alanine + Hydrogen selenide. L-Selenocysteine + Reduced acceptor <=> Hydrogen selenide + L-Alanine + Acceptor (R03599, EC 4.4.1.16). Catalysed by cysteine desulfurase / selenocysteine lyase: sufS (SFHH103_01437), SFHH103_05738.
- L-Seryl-tRNA(Sec) + Selenophosphoric acid => L-Selenocysteinyl-tRNA(Sec). L-Seryl-tRNA(Sec) + Selenophosphoric acid <=> L-Selenocysteinyl-tRNA(Sec) + Orthophosphate (R08219, EC 2.9.1.1). Catalysed by L-seryl-tRNA(Ser) seleniumtransferase: SFHH103_04192.
- Selenate => Adenylyl selenate. ATP + Selenate <=> Diphosphate + Adenylyl selenate (R04929, EC 2.7.7.4). Catalysed by bifunctional enzyme CysN/CysC: nodQ (SFHH103_05963); sulfate adenylyltransferase subunit 1: cysN (SFHH103_00633); sulfate adenylyltransferase subunit 2: cysd1 (SFHH103_00634), nodP (SFHH103_05964).
- L-Selenocystathionine => Selenohomocysteine. L-Selenocystathionine + H2O <=> Selenohomocysteine + Ammonia + Pyruvate (R04941, EC 4.4.1.13). Catalysed by cysteine-S-conjugate beta-lyase: metC (SFHH103_01202).
- Selenohomocysteine => L-Selenomethionine. Selenohomocysteine + 5-Methyltetrahydropteroyltri-L-glutamate <=> L-Selenomethionine + Tetrahydropteroyltri-L-glutamate (R09365, EC 2.1.1.13). Catalysed by 5-methyltetrahydrofolate--homocysteine methyltransferase: SFHH103_01761, SFHH103_01774, metH (SFHH103_03080).
- L-Selenomethionine => Methaneselenol. L-Selenomethionine + H2O <=> Methaneselenol + Ammonia + 2-Oxobutanoate (R04770, EC 4.4.1.11). Catalysed by methionine-gamma-lyase: mdeA (SFHH103_02084).
- L-Selenomethionine => Selenomethionyl-tRNA(Met). ATP + L-Selenomethionine + tRNA(Met) <=> AMP + Diphosphate + Selenomethionyl-tRNA(Met) (R04773, EC 6.1.1.10). Catalysed by methionyl-tRNA synthetase: metS (SFHH103_01491).
- Selenite => Hydrogen selenide. Hydrogen selenide + 3 NADP+ + 3 H2O <=> Selenite + 3 NADPH + 5 H+ (R03596, EC 1.8.1.9). Catalysed by thioredoxin reductase (NADPH): trxB (SFHH103_01457), trxB (SFHH103_06636).
- Methylselenic acid => Methaneselenol. 2 NADPH + 2 H+ + Methylselenic acid <=> 2 NADP+ + 2 H2O + Methaneselenol (R09372, EC 1.8.1.9). Catalysed by thioredoxin reductase (NADPH): trxB.

Compounds on the reference map, across all species:
Protein; L-Alanine; Hydrogen selenide; Dimethyl selenide; Selenophosphoric acid; L-Selenomethionine; Selenomethionyl-tRNA(Met); Selenite; Adenylyl selenate; L-Selenocysteine; Se-Methyl-L-selenocysteine; Se-Methylselenomethionine; gamma-Glutamyl-Se-methylselenocysteine; Selenate; Selenohomocysteine; L-Selenocystathionine; Methaneselenol; L-Seryl-tRNA(Sec); L-Selenocysteinyl-tRNA(Sec); O-Phosphoseryl-tRNA(Sec); Selenodiglutathione; Glutathioselenol; Trimethylselenonium; 1-Methylseleno-N-acetyl-D-galactosamine; Methylselenic acid; Methylselenopyruvate; Methylselenocysteine Se-oxide

This pathway is Selenocompound metabolism - Sinorhizobium fredii HH103.
KEGG pathway sfh00450
Class: Metabolism > Metabolism of other amino acids
